One subsystem of EMBL GEMs Bacillus marisflavi JCM 11544, a genome-scale metabolic model of Bacillus marisflavi JCM 11544: 4 reactions and 8 genes.
The model file names no subsystems; reactions are grouped by the subsystem or pathway that their identifiers have in BiGG, VMH, KEGG or MetaCyc, so a group may be only a fragment of its pathway.

reaction | equation | compartment | EC | gene rule | PMID
Fatty acid biosynthesis (n-C20:0) | 3 H+ + Malonyl-[acyl-carrier protein] + 2 NADPH + Octadecanoyl-ACP (n-C18:0ACP) => Acyl carrier protein + CO2 + H2O + 2 NADP+ + Eicosanoyl-ACP (n-C20:0) | cytosol | - | - | -
B-ketoacyl synthetase (octadecanoate) | Acetyl-CoA + 23 H+ + 8 Malonyl-CoA + 16 NADPH => 8 CO2 + 9 CoA + 7 H2O + 16 NADP+ + Octadecanoate (n-C18:0) | cytosol | 2.3.1.41 | (WP_053428494.1 and WP_053428960.1) or (WP_053427324.1 and WP_053427325.1 and fabF [WP_053427547_1] and WP_053428671.1 and WP_053428920.1 and WP_053429614.1) | -
B-ketoacyl synthetase (n-C18:1) | Acetyl-CoA + 22 H+ + 8 Malonyl-CoA + 15 NADPH => 8 CO2 + 9 CoA + 7 H2O + 15 NADP+ + Octadecenoate (n-C18:1) | cytosol | - | (WP_053428494.1 and WP_053428960.1) or (WP_053427324.1 and WP_053427325.1 and fabF [WP_053427547_1] and WP_053428671.1 and WP_053428920.1 and WP_053429614.1) | -
B-ketoacyl synthetase (n-C16:1) | Acetyl-CoA + 19 H+ + 7 Malonyl-CoA + 13 NADPH => 7 CO2 + 8 CoA + 6 H2O + Hexadecenoate (n-C16:1) + 13 NADP+ | cytosol | - | (WP_053428494.1 and WP_053428960.1) or (WP_053427324.1 and WP_053427325.1 and fabF [WP_053427547_1] and WP_053428671.1 and WP_053428920.1 and WP_053429614.1) | -

Genes: WP_053428494.1, WP_053428960.1, WP_053427324.1, WP_053427325.1, fabF, WP_053428671.1, WP_053428920.1, WP_053429614.1

Subsystem: Fatty acid synthesis